Organism: Hepatoplasma crinochetorum (SeqCode). Proteins placed by automatic annotation (unreviewed entries).

Sub-pathway: UDP from UMP (UMPK route)
Step 1 of 1: UMP kinase (EC 2.7.4.22). Genes: pyrH (HEPPS_05290, A0A0G7ZNI8)
  UMP + ATP = UDP + ADP [RHEA:24400]

Sub-pathway: CTP from UDP
Step 2 of 2: CTP synthase (glutamine hydrolyzing) (EC 6.3.4.2). Genes: HEPPS_03350 (A0A0G7ZN91)
  UTP + L-glutamine + ATP + H2O = CTP + L-glutamate + ADP + phosphate + 2 H(+) [RHEA:26426]

Pathway: CTP biosynthesis via de novo pathway (pyrimidine metabolism) in Hepatoplasma crinochetorum (SeqCode).
